Organism: Populus trichocarpa
Source: MapMan bin assignment (PLAZA 5.0)

Light-dependent (3):
- LOC7460837 (protochlorophyllide reductase, chloroplastic)
- LOC18095614 (protochlorophyllide reductase, chloroplastic)
- LOC7497381 (protochlorophyllide reductase)

Light-dependent chaperone (2):
- LOC7480164 (protein CHAPERONE-LIKE PROTEIN OF POR1, chloroplastic)
- LOC7487079 (protein CHAPERONE-LIKE PROTEIN OF POR1, chloroplastic)

MapMan bin: Coenzyme metabolism > chlorophyll metabolism > chlorophyll biosynthesis > protochlorophyllide oxidoreductase (POR) activities
Identifier: 7.13.1.4
Parent bin: Coenzyme metabolism > chlorophyll metabolism > chlorophyll biosynthesis
Child terms with annotated genes: Coenzyme metabolism > chlorophyll metabolism > chlorophyll biosynthesis > protochlorophyllide oxidoreductase (POR) activities > light-dependent POR (3); Coenzyme metabolism > chlorophyll metabolism > chlorophyll biosynthesis > protochlorophyllide oxidoreductase (POR) activities > light-dependent POR chaperone (CPP1) (2)
